Homologous recombination - Desulfitobacterium metallireducens
KEGG pathway dmt03440
Organism: Desulfitobacterium metallireducens (Prokaryotes > Bacteria > Clostridia > Desulfitobacterium)
The steps and any description are KEGG's general ones. This genome's genes are matched to them by orthology.
Class: Genetic Information Processing > Replication and repair

[Genes]
- DESME_10810: single-stranded DNA exonuclease [K07462; EC 3.1.-.-]
- DESME_15780: single-stranded DNA-binding protein [K03111]
- DESME_00020: DNA replication protein RecF [K03629]
- DESME_13050: DNA repair protein RecO [K03584]
- DESME_00110: recombinase RecR [K06187]
- DESME_05960: protein RecA [K03553]
- DESME_10895: Holliday junction DNA helicase RuvA [K03550]
- DESME_10890: Holliday junction DNA helicase RuvB [K03551; EC 5.6.2.4]
- DESME_08990: hypothetical protein [K01159; EC 3.1.21.10]
- DESME_10900: Holliday junction resolvase [K01159; EC 3.1.21.10]
- DESME_11850: ATP-dependent DNA helicase RecG [K03655; EC 5.6.2.4]
- dnaE (DESME_05350): DNA polymerase III subunit alpha [K02337; EC 2.7.7.7]
- polC (DESME_08425): DNA polymerase III subunit alpha [K03763; EC 2.7.7.7]
- DESME_00015: DNA polymerase III subunit beta [K02338; EC 2.7.7.7]
- DESME_00100: DNA polymerase III subunit gamma/tau [K02343; EC 2.7.7.7]
- DESME_13250: DNA polymerase III subunit delta [K02340; EC 2.7.7.7]
- DESME_00145: DNA-directed DNA polymerase [K02341; EC 2.7.7.7]
- DESME_11955: primosomal protein [K04066; EC 5.6.2.4]
